A KEGG organism pathway
Organism: Nitrosopumilus maritimus (Prokaryotes > Archaea > Nitrososphaerota > Nitrosopumilus)
Projected from a reference pathway through KEGG orthologs, so not all of it need apply to this organism.

Reactions
  Acetoacetyl-[acp] <=> (3R)-3-Hydroxybutanoyl-[acyl-carrier protein]. (3R)-3-Hydroxybutanoyl-[acyl-carrier protein] + NADP+ <=> Acetoacetyl-[acp] + NADPH + H+ (R04533, EC 1.1.1.100). Catalysed by 3-oxoacyl-[acyl-carrier protein] reductase: Nmar_0173.
  3-Oxohexanoyl-[acp] <=> (3R)-3-Hydroxyhexanoyl-[acyl-carrier protein]. (3R)-3-Hydroxyhexanoyl-[acyl-carrier protein] + NADP+ <=> 3-Oxohexanoyl-[acp] + NADPH + H+ (R04953, EC 1.1.1.100). Catalysed by 3-oxoacyl-[acyl-carrier protein] reductase: Nmar_0173.
  3-Oxooctanoyl-[acp] <=> (3R)-3-Hydroxyoctanoyl-[acyl-carrier protein]. (3R)-3-Hydroxyoctanoyl-[acyl-carrier protein] + NADP+ <=> 3-Oxooctanoyl-[acp] + NADPH + H+ (R04536, EC 1.1.1.100). Catalysed by 3-oxoacyl-[acyl-carrier protein] reductase: Nmar_0173.
  3-Oxodecanoyl-[acp] <=> (3R)-3-Hydroxydecanoyl-[acyl-carrier protein]. (3R)-3-Hydroxydecanoyl-[acyl-carrier protein] + NADP+ <=> 3-Oxodecanoyl-[acp] + NADPH (R04534, EC 1.1.1.100). Catalysed by 3-oxoacyl-[acyl-carrier protein] reductase: Nmar_0173.
  3-Oxododecanoyl-[acp] <=> (3R)-3-Hydroxydodecanoyl-[acyl-carrier protein]. (3R)-3-Hydroxydodecanoyl-[acyl-carrier protein] + NADP+ <=> 3-Oxododecanoyl-[acp] + NADPH + H+ (R04964, EC 1.1.1.100). Catalysed by 3-oxoacyl-[acyl-carrier protein] reductase: Nmar_0173.
  3-Oxotetradecanoyl-[acp] <=> (3R)-3-Hydroxytetradecanoyl-[acyl-carrier protein]. (3R)-3-Hydroxytetradecanoyl-[acyl-carrier protein] + NADP+ <=> 3-Oxotetradecanoyl-[acp] + NADPH + H+ (R04566, EC 1.1.1.100). Catalysed by 3-oxoacyl-[acyl-carrier protein] reductase: Nmar_0173.
  3-Oxohexadecanoyl-[acp] <=> (3R)-3-Hydroxypalmitoyl-[acyl-carrier protein]. (3R)-3-Hydroxypalmitoyl-[acyl-carrier protein] + NADP+ <=> 3-Oxohexadecanoyl-[acp] + NADPH + H+ (R04543, EC 1.1.1.100). Catalysed by 3-oxoacyl-[acyl-carrier protein] reductase: Nmar_0173.
  Hexadecanoic acid => Palmitoyl-CoA. ATP + Hexadecanoic acid + CoA <=> AMP + Palmitoyl-CoA + Diphosphate (R01280, EC 6.2.1.3). Catalysed by long-chain-fatty-acid---CoA ligase: Nmar_0141.
  3-Oxoacyl-[acyl-carrier protein] <=> (3R)-3-Hydroxyacyl-[acyl-carrier protein]. (3R)-3-Hydroxyacyl-[acyl-carrier protein] + NADP+ <=> 3-Oxoacyl-[acyl-carrier protein] + NADPH + H+ (R02767, EC 1.1.1.100). Catalysed by 3-oxoacyl-[acyl-carrier protein] reductase: Nmar_0173.
  3-Oxostearoyl-[acp] <=> (3R)-3-Hydroxyoctadecanoyl-[acyl-carrier protein]. 3-Oxostearoyl-[acp] + NADPH + H+ <=> (3R)-3-Hydroxyoctadecanoyl-[acyl-carrier protein] + NADP+ (R07763, EC 1.1.1.100). Catalysed by 3-oxoacyl-[acyl-carrier protein] reductase: Nmar_0173.
  Long-chain fatty acid => Long-chain acyl-CoA. ATP + Long-chain fatty acid + CoA <=> AMP + Diphosphate + Long-chain acyl-CoA (R00390, EC 6.2.1.3). Catalysed by long-chain-fatty-acid---CoA ligase: Nmar_0141.

The pathway described above: Fatty acid biosynthesis - Nitrosopumilus maritimus
KEGG pathway nmr00061
Class: Metabolism > Lipid metabolism

Modules complete in this genome
  beta-Oxidation, acyl-CoA synthesis (M00086)
